# A0A8I5Y1X9
Organism: Rattus norvegicus (translated from human by orthology)
Identifier: A0A8I5Y1X9

Regulation collected from pathway and interaction resources:
Foxp3 regulates transcription of A0A8I5Y1X9 [HTRIdb; PMID 20554955]